Lipoprotein biosynthesis (diacylglyceryl transfer) in Kluyvera genomosp. 3

Class: Protein modification. Proteins placed by automatic annotation (unreviewed entries).

Member: phosphatidylglycerol--prolipoprotein diacylglyceryl transferase (EC 2.5.1.145). Genes: lgt (GY169_04705, A0A6G9RIJ2)
  L-cysteinyl-[prolipoprotein] + a 1,2-diacyl-sn-glycero-3-phospho-(1'-sn-glycerol) = an S-1,2-diacyl-sn-glyceryl-L-cysteinyl-[prolipoprotein] + sn-glycerol 1-phosphate + H(+) [RHEA:56712]
